Flavonoid biosynthesis in Gossypium tomentosum

Class: Secondary metabolite biosynthesis. Proteins placed by automatic annotation (unreviewed entries).

Other members. Genes: ES332_D13G023400v1 (A0A5D2HRL8), ES332_A13G023600v1 (A0A5D2MFA4)
